Organism: Mucilaginibacter celer. Proteins placed by automatic annotation (unreviewed entries).

Other members. Genes: HYN43_007030 (A0A494VKS3)

Pathway: nitrate reduction (assimilation) (nitrogen metabolism) in Mucilaginibacter celer.
